A KEGG organism pathway
Organism: Paenibacillus durus (Prokaryotes > Bacteria > Bacilli > Paenibacillus)
Projected from a reference pathway through KEGG orthologs, so not all of it need apply to this organism.

Reaction sequence 1
1) Acetyl-CoA + Oxaloacetate <=> Citrate. Citrate + CoA <=> Acetyl-CoA + H2O + Oxaloacetate (R00351, EC 2.3.3.1, 2.3.3.5). Catalysed by citrate synthase: PDUR_09830.
2) Citrate <=> Isocitrate. Citrate <=> cis-Aconitate + H2O (R01325, EC 4.2.1.3). Catalysed by aconitate hydratase: PDUR_03290. Then: Isocitrate <=> cis-Aconitate + H2O (R01900, EC 4.2.1.3). Catalysed by aconitate hydratase: PDUR_03290. Alternatively: Citrate <=> Isocitrate (R01324, EC 4.2.1.3). Catalysed by aconitate hydratase: PDUR_03290.
3) Isocitrate => 2-Oxoglutarate. Isocitrate + NADP+ <=> Oxalosuccinate + NADPH + H+ (R01899, EC 1.1.1.42). Catalysed by isocitrate dehydrogenase: PDUR_09835. Then: Oxalosuccinate <=> 2-Oxoglutarate + CO2 (R00268, EC 1.1.1.42). Catalysed by isocitrate dehydrogenase: PDUR_09835. Alternatively: Isocitrate + NADP+ <=> 2-Oxoglutarate + CO2 + NADPH + H+ (R00267, EC 1.1.1.42). Catalysed by isocitrate dehydrogenase: PDUR_09835.
4) 2-Oxoglutarate + Enzyme N6-(lipoyl)lysine => [Dihydrolipoyllysine-residue succinyltransferase] S-succinyldihydrolipoyllysine. 2-Oxoglutarate + Thiamin diphosphate <=> 3-Carboxy-1-hydroxypropyl-ThPP + CO2 (R00621, EC 1.2.4.2). Catalysed by 2-oxoglutarate dehydrogenase E1 component: PDUR_01835. Then: 3-Carboxy-1-hydroxypropyl-ThPP + Enzyme N6-(lipoyl)lysine <=> [Dihydrolipoyllysine-residue succinyltransferase] S-succinyldihydrolipoyllysine + Thiamin diphosphate (R03316, EC 1.2.4.2). Catalysed by 2-oxoglutarate dehydrogenase E1 component: PDUR_01835. Alternatively: 2-Oxoglutarate + Enzyme N6-(lipoyl)lysine <=> [Dihydrolipoyllysine-residue succinyltransferase] S-succinyldihydrolipoyllysine + CO2 (R01700, EC 1.2.4.2). Catalysed by 2-oxoglutarate dehydrogenase E1 component: PDUR_01835.
5) [Dihydrolipoyllysine-residue succinyltransferase] S-succinyldihydrolipoyllysine <=> Succinyl-CoA + Enzyme N6-(dihydrolipoyl)lysine. Succinyl-CoA + Enzyme N6-(dihydrolipoyl)lysine <=> CoA + [Dihydrolipoyllysine-residue succinyltransferase] S-succinyldihydrolipoyllysine (R02570, EC 2.3.1.61). Catalysed by 2-oxoglutarate dehydrogenase E2 component (dihydrolipoamide succinyltransferase): PDUR_01830.
6) Enzyme N6-(dihydrolipoyl)lysine <=> Enzyme N6-(lipoyl)lysine. Enzyme N6-(dihydrolipoyl)lysine + NAD+ <=> Enzyme N6-(lipoyl)lysine + NADH + H+ (R07618, EC 1.8.1.4). Catalysed by dihydrolipoyl dehydrogenase: PDUR_15605, PDUR_17970, PDUR_22485.
7) Succinyl-CoA <=> Succinate. ATP + Succinate + CoA <=> ADP + Orthophosphate + Succinyl-CoA (R00405, EC 6.2.1.5). Catalysed by succinyl-CoA synthetase alpha subunit: PDUR_16635; succinyl-CoA synthetase beta subunit: sucC (PDUR_16640).
8) Succinate <=> Fumarate. Quinone + Succinate <=> Hydroquinone + Fumarate (R02164, EC 1.3.5.1). Catalysed by succinate dehydrogenase flavoprotein subunit: sdhA (PDUR_21920); succinate dehydrogenase iron-sulfur subunit: sdhB (PDUR_21915); succinate dehydrogenase cytochrome b subunit: PDUR_21925.
9) Fumarate <=> (S)-Malate. (S)-Malate <=> Fumarate + H2O (R01082, EC 4.2.1.2). Catalysed by fumarate hydratase, class I: PDUR_09880; fumarate hydratase, class II: PDUR_08715.
10) (S)-Malate => Oxaloacetate. (S)-Malate + Quinone <=> Oxaloacetate + Hydroquinone (R00361, EC 1.1.5.4). Catalysed by malate dehydrogenase (quinone): PDUR_27325.

Reaction sequence 2
1) Pyruvate + Thiamin diphosphate => 2-(alpha-Hydroxyethyl)thiamine diphosphate. Pyruvate + Thiamin diphosphate <=> 2-(alpha-Hydroxyethyl)thiamine diphosphate + CO2 (R00014, EC 1.2.4.1). Catalysed by pyruvate dehydrogenase E1 component subunit alpha: PDUR_15620; pyruvate dehydrogenase E1 component subunit beta: PDUR_15615.
2) 2-(alpha-Hydroxyethyl)thiamine diphosphate + Enzyme N6-(lipoyl)lysine <=> [Dihydrolipoyllysine-residue acetyltransferase] S-acetyldihydrolipoyllysine + Thiamin diphosphate (R03270, EC 1.2.4.1). Catalysed by pyruvate dehydrogenase E1 component subunit alpha: PDUR_15620; pyruvate dehydrogenase E1 component subunit beta: PDUR_15615.
3) [Dihydrolipoyllysine-residue acetyltransferase] S-acetyldihydrolipoyllysine <=> Acetyl-CoA + Enzyme N6-(dihydrolipoyl)lysine. Acetyl-CoA + Enzyme N6-(dihydrolipoyl)lysine <=> CoA + [Dihydrolipoyllysine-residue acetyltransferase] S-acetyldihydrolipoyllysine (R02569, EC 2.3.1.12). Catalysed by pyruvate dehydrogenase E2 component (dihydrolipoyllysine-residue acetyltransferase): PDUR_15610, PDUR_22490.
Alternative to steps 1-3: Pyruvate => Acetyl-CoA. Pyruvate + CoA + NAD+ <=> Acetyl-CoA + CO2 + NADH + H+ (R00209, EC 1.2.1.104). Catalysed by pyruvate dehydrogenase E1 component subunit alpha: PDUR_15620; pyruvate dehydrogenase E1 component subunit beta: PDUR_15615; dihydrolipoyl dehydrogenase: PDUR_15605, PDUR_17970, PDUR_22485; pyruvate dehydrogenase E2 component (dihydrolipoyllysine-residue acetyltransferase): PDUR_15610, PDUR_22490. Alternatively: 2 Reduced ferredoxin + Acetyl-CoA + CO2 + 2 H+ <=> 2 Oxidized ferredoxin + Pyruvate + CoA (R01196, EC 1.2.7.1). Catalysed by pyruvate ferredoxin oxidoreductase alpha subunit: PDUR_16010; pyruvate ferredoxin oxidoreductase gamma subunit: PDUR_16015.
4) Enzyme N6-(dihydrolipoyl)lysine <=> Enzyme N6-(lipoyl)lysine. Reaction R07618 (PDUR_15605, PDUR_17970, PDUR_22485), as in step 6 of reaction sequence 1.

Compounds on the reference map, across all species
Pyruvate; Acetyl-CoA; 2-Oxoglutarate; Oxaloacetate; Succinate; Thiamin diphosphate; Phosphoenolpyruvate; Succinyl-CoA; Fumarate; (S)-Malate; Citrate; Isocitrate; cis-Aconitate; 2-(alpha-Hydroxyethyl)thiamine diphosphate; Oxalosuccinate; 3-Carboxy-1-hydroxypropyl-ThPP; Enzyme N6-(lipoyl)lysine; Enzyme N6-(dihydrolipoyl)lysine; [Dihydrolipoyllysine-residue succinyltransferase] S-succinyldihydrolipoyllysine; [Dihydrolipoyllysine-residue acetyltransferase] S-acetyldihydrolipoyllysine

Name of this pathway: Citrate cycle (TCA cycle) - Paenibacillus durus
KEGG pathway pdu00020
Class: Metabolism > Carbohydrate metabolism

The citrate cycle (TCA cycle, Krebs cycle) is an important aerobic pathway for the final steps of the oxidation of carbohydrates and fatty acids. The cycle starts with acetyl-CoA, the activated form of acetate, derived from glycolysis and pyruvate oxidation for carbohydrates and from beta oxidation of fatty acids. The two-carbon acetyl group in acetyl-CoA is transferred to the four-carbon compound of oxaloacetate to form the six-carbon compound of citrate. In a series of reactions two carbons in citrate are oxidized to CO2 and the reaction pathway supplies NADH for use in the oxidative phosphorylation and other metabolic processes. The pathway also supplies important precursor metabolites including 2-oxoglutarate. At the end of the cycle the remaining four-carbon part is transformed back to oxaloacetate. According to the genome sequence data, many organisms seem to lack genes for the full cycle, but contain genes for specific segments.

Modules complete in this genome
Citrate cycle, first carbon oxidation, oxaloacetate => 2-oxoglutarate (M00010)
Citrate cycle, second carbon oxidation, 2-oxoglutarate => oxaloacetate (M00011)
Citrate cycle (TCA cycle, Krebs cycle) (M00009)
Pyruvate oxidation, pyruvate => acetyl-CoA (M00307)

Related pathways
Glycolysis / Gluconeogenesis; Ascorbate and aldarate metabolism; Fatty acid biosynthesis; Fatty acid degradation; Oxidative phosphorylation; Arginine biosynthesis; Alanine, aspartate and glutamate metabolism; Valine, leucine and isoleucine degradation; Tyrosine metabolism; D-Amino acid metabolism; Glyoxylate and dicarboxylate metabolism
